MapMan bin: RNA processing > RNA 5'-end capping > CBP80-CBP20 mRNA Cap-Binding complex (CBC) > component CBP80
Species: Schrenkiella parvula
Database: MapMan bin assignment (PLAZA 5.0)
Identifier: 16.1.3.1
Parent bin: RNA processing > RNA 5'-end capping > CBP80-CBP20 mRNA Cap-Binding complex (CBC)

Genes assigned to this bin (1):
- Sp3g26950
